Organism: Macaca mulatta
Source: TargetScanHuman 8.0
Method: default predictions from seed matches in 3' UTRs; a lower score predicts stronger repression; sites lie in this species' sequence aligned to the human 3' UTR, and genes are matched by the human symbol

Cumulative weighted context++ score -0.4 or lower (158):
AFAP1, AFAP1L2, AGRP, AKAP9, ANKEF1, AP1B1, APPL2, ARFIP2, AZIN1, BCL2L1, BCL2L2, CAND1, CAPN15, CBLN2, CCDC117, CD300LB, CDKN2AIP, CDYL2, CELF6, CERS2, CHCHD6, CNN2, CNTNAP1, COL5A3, COL6A3,
CORO1C, CSF2, CTBP2, CTD-2116N17.1, DAPK2, DIP2B, DLGAP3, DNAJB6, DOLPP1, DUSP1, EFEMP1, ELF2, EMP2, ENPEP, FAM117B, FBXL2, FBXO17, FGF1, FKBP2, FOSL2, FOXL2, FURIN, GDNF, GEMIN6, GNAI3,
GPM6A, GRIK3, GRM5, GZF1, HAPLN1, HMBOX1, HPCAL4, JDP2, KCND3, KCTD20, KIAA0040, LASP1, LOC100430879, LOC702071, MARCHF9, MARF1, MECOM, MPHOSPH9, MSN, MTCL2, NCKAP5L, NME1, NUMA1, ODC1, P2RY2,
PACSIN1, PALD1, PAOX, PAPPA, PCDHGA10, PCDHGA11, PCDHGA2, PCDHGA4, PCDHGA5, PCDHGA6, PCDHGA7, PCDHGA8, PCDHGA9, PCDHGB2, PCDHGB3, PCDHGB6, PCDHGC3, PCDHGC5, PFKFB3, PI4K2B, PLK3, PML, POLH, POU4F1, PPP1R9B,
PPP2R5D, PPP4R3B, PREX1, PROX2, PRRT2, PRRX1, PTBP2, PUM3, RAB2B, RAP2C, RCE1, RCL1, RDH12, RNF26, RNF44, RRAS, SCN2B, SHISA5, SHISA9, SLC46A1, SLC50A1, SLC7A8, SNX17, SNX30, SOX11,
SPRED3, SRRM4, SRSF2, STOM, STX5, SYDE1, SYNRG, SYT2, TAGLN2, TBC1D13, TCF15, TFE3, THRAP3, TK2, TMEM178B, TOR2A, TPM4, TRIM56, TRIQK, TRPM4, TTYH3, TXLNA, VAMP2, VAPB, VAT1,
VIRMA, WASF2, WDR81, WIPF2, YES1, ZNF280C, ZNF385A, ZNF436

Score from -0.4 to -0.2 (227):
AFTPH, CCSER1, POU6F2, STK3, PHF19, CAMK2G, CLTA, VAV3, ALDH5A1, ATOH8, IP6K1, ELFN1, DLG5, SLC30A7, ZC3H11A, LPGAT1, PRDM6, CETN3, GALNT6, LHX9, PDE6D, GPR173, CTTNBP2, ARHGAP12, PTPRZ1,
ADGRB1, MLLT3, RBM23, DOK7, SCN1A, SEMA4B, PPFIA2, AKAP10, SFXN5, RPL17-C18orf32, VCP, SP3, FBXL20, SV2A, TRAM2, SPPL3, B4GALT2, LMBR1L, SNRK, MAFG, ZDHHC8, CSRNP2, TFAP2D, RBMX, KAT2A,
SLC25A25, CAMKK2, PTBP1, CLTC, CDC42, CTNND1, MYH9, ZBTB35, ARHGEF2, EDEM3, NPTXR, GLYR1, IL6ST, ACSL4, FLOT2, PPP2CB, FRMD5, GANAB, TMOD3, SASH1, SF3B4, NDRG1, SGMS2, INSR, CCDC88A,
UBA2, FTL, NIPA1, TMEM64, EHD2, ABL2, ATP6AP2, BICC1, CMTM6, SFXN2, OSBPL8, C10orf113, ZMYM3, MTCL3, NAA40, SOX4, ENTPD7, SERTAD2, SEC61B, CMTM4, RAB3IP, BACH1, YPEL2, STXBP6, CLEC11A,
FOXP4, RAB8A, PTPRK, C17orf53, CTC-432M15.3, MIDEAS, USP6, SMPD3, IFNAR1, INO80D, DENND11, PTH1R, PPP2CA, TBPL1, KLHDC10, BCORL1, CNNM4, RTL6, ATP6V0D1, CACNG4, TMEM170B, NRIP3, ERLIN1, TPI1, RAB34,
SREK1, ZNF740, ADAM12, G6PD, ABCA3, KLHL24, FKBP5, TGFBR1, CEMIP2, TPCN2, KPNA6, TRAM1, MINK1, SNX15, GLI3, SH3GL1, RETREG1, ABCC9, TIMM17A, MRC2, PITPNB, CASC3, RRAGD, KLF7, RBBP4,
TMEM167A, TNNI1, PAPSS1, VPS54, FAM180A, ZC3H7A, PIN4, KMT5A, ZFP91, CD47, RAVER1, FAM13A, MYCBP2, BEST3, SLC6A1, OTX1, TRPC3, CREBZF, LRRC7, ELOVL1, ZNF462, DOCK8, PITPNM2, ACLY, KIRREL1,
NAGS, FOXC1, MYO9A, SMARCD1, TTC31, LMOD1, GAPVD1, RAPGEF6, TMEM184B, SNX18, SGK1, DERL2, UNC13A, ACAN, ZBTB5, CMPK1, RARB, DAAM2, MYRF, P2RX5, KIF3C, THUMPD3, SCO1, UBE2Q1, ULK3,
STT3A, SDK2, TM9SF3, ANKRD28, KREMEN1, LUZP1, PLEKHA3, NCKIPSD, DNM2, SESN1, CDR2L, SERPINE1, CYRIA, KIAA2018, FRS2, SPOCD1, DLST, CACUL1, NHERF4, SGPP1, GLRA2, DDX17, PER1, RHBDD1, SPTBN2,
KLHL11, LOC698724

Score weaker than -0.2, or not scored (169):
FGFR1 USP2 SYNPO2L PTPN22 CCDC176 MMP15 RPRD2 SYT1 ELAVL1 EPHA7 ERI2 DDR1 ARRB1 RIMS1 RBM12B MED12L CEP85L SLC8A2 CHD3 NUP153 PURB TRIM25 STRN G3BP1 RNF126
GABPB2 CREB5 ATG13 CNOT1 KIAA1432 CRK PAX7 ANKRD12 CGGBP1 RBPJ MAML3 ZBTB16 ASH1L HIC2 GOLGA3 BACE1 NADK FBXO48 AQP1 EDEM1 AGO1 ARHGDIA EIF5A CTDSPL2 KIAA1755
CDK13 RTN4RL1 GNB4 SEC24A FHIP2A CELF1 C12orf49 DLAT SRPK1 PPAT UBXN7 XPO4 RB1CC1 TMEM220 MCL1 HS2ST1 LGALS8 BTBD3 CALML4 NFAT5 FLVCR1 PTPRD DELE1 DOT1L SHF
RAB14 ZBTB7B CYLD SOCS2 TENM1 SACM1L PXMP4 PPP4R3A RUNX1T1 ARHGAP9 AREL1 EXD2 NFYA RASGRP3 TJP2 NECAP2 SLAIN2 MEIS1 KCTD15 SUPT16H DNAJB1 NCOA5 DESI1 JAZF1 IGF1R
FOXP2 PSEN1 MAML1 ERBB2 MEIS2 GDAP2 PTBP3 KDM2A PEX5L ANKRD44 KLHL9 EEIG1 SERTAD4 EPS15 RNASEH2C CREB1 GRID2 HOMEZ SLC8A1 GXYLT1 SUV39H2 BAMBI ST13 WIPI2 SGTB
CTNNBL1 RFX3 SUPT6H CSNK1G3 NIPA2 RP11-315D16.2 WDFY2 CLPB CDK8 SFMBT2 DNAL1 AMD1 PAN3 TNK2 CNTD1 ZC3H14 SLC35E1 PRDM16 SLC4A8 RANBP2 SOBP TRHDE PIK3C2A ZNF354B TSPAN9
USP32 TENT5A DIAPH2 C6orf132 TIMM8A SRGAP2 CALM1 ERMP1 GHITM BAZ2A UCK2 ADCYAP1 CPNE3 RBMXL1 CAPN5 MPPED1 GDI2 SLC68A1 TMEM121B

microRNA family: miR-133-3p (seed UGGUCCC)
Members: mml-miR-133d-3p UUGGUCCCCUUCAACCAGCUGU
